(R)-mevalonate biosynthesis in Scheffersomyces stipitis CBS 6054

Class: Metabolic intermediate biosynthesis. Proteins placed by automatic annotation (unreviewed entries).

Sub-pathway: (R)-mevalonate from acetyl-CoA
Step 3 of 3: hydroxymethylglutaryl-CoA reductase (NADPH) (EC 1.1.1.34). Genes: HMG1 (PICST_72872, A3LX63)
  (R)-mevalonate + 2 NADP(+) + CoA = (3S)-3-hydroxy-3-methylglutaryl-CoA + 2 NADPH + 2 H(+) [RHEA:15989]
